Pathway: Glyoxylate and dicarboxylate metabolism - Flexistipes sinusarabici
KEGG pathway fsi00630
Organism: Flexistipes sinusarabici (Prokaryotes > Bacteria > Deferribacterota > Flexistipes)
The steps and any description are KEGG's general ones. This genome's genes are matched to them by orthology.
Class: Metabolism > Carbohydrate metabolism

Glyoxylate cycle (module M00012, partly present):
Step 1: Acetyl-CoA + Oxaloacetate <=> Citrate. Citrate + CoA <=> Acetyl-CoA + H2O + Oxaloacetate (R00351, EC 2.3.3.1). Catalysed by citrate synthase: Flexsi_1549.
Step 2: Citrate <=> cis-Aconitate. Citrate <=> cis-Aconitate + H2O (R01325, EC 4.2.1.3). Catalysed by aconitate hydratase 2 / 2-methylisocitrate dehydratase: Flexsi_0686; aconitate hydratase A / 2-methylisocitrate dehydratase: Flexsi_1518.
Step 3: cis-Aconitate <=> Isocitrate. Isocitrate <=> cis-Aconitate + H2O (R01900, EC 4.2.1.3). Catalysed by aconitate hydratase 2 / 2-methylisocitrate dehydratase: Flexsi_0686; aconitate hydratase A / 2-methylisocitrate dehydratase: Flexsi_1518.
Step 4: Isocitrate => Glyoxylate. Reaction R00479. No gene is listed for this step.
Step 5: Acetyl-CoA + Glyoxylate => (S)-Malate. Reaction R00472 or R00473 then R10612. No gene is listed for this step.
Step 6: (S)-Malate <=> Oxaloacetate. (S)-Malate + NAD+ <=> Oxaloacetate + NADH + H+ (R00342, EC 1.1.1.37). Catalysed by malate dehydrogenase: Flexsi_0688.

Propanoyl-CoA metabolism, propanoyl-CoA => succinyl-CoA (module M00741, partly present):
Step 1: Propanoyl-CoA => (S)-Methylmalonyl-CoA. ATP + Propanoyl-CoA + HCO3- <=> ADP + Orthophosphate + (S)-Methylmalonyl-CoA (R01859, EC 6.4.1.3). Catalysed by propionyl-CoA carboxylase beta subunit: Flexsi_0532.
Step 2: (S)-Methylmalonyl-CoA => (R)-Methylmalonyl-CoA. (R)-Methylmalonyl-CoA <=> (S)-Methylmalonyl-CoA (R02765, EC 5.1.99.1). Catalysed by methylmalonyl-CoA/ethylmalonyl-CoA epimerase: Flexsi_0136.
Step 3: (R)-Methylmalonyl-CoA <=> Succinyl-CoA (R00833, EC 5.4.99.2). Catalysed by methylmalonyl-CoA mutase: Flexsi_0535.

Further reactions:
  Acetyl-CoA => Acetoacetyl-CoA. 2 Acetyl-CoA <=> CoA + Acetoacetyl-CoA (R00238, EC 2.3.1.9). Catalysed by acetyl-CoA C-acetyltransferase: Flexsi_0169, Flexsi_2058.
  (2S)-Ethylmalonyl-CoA <=> (2R)-Ethylmalonyl-CoA (R09979, EC 5.1.99.1). Catalysed by methylmalonyl-CoA/ethylmalonyl-CoA epimerase: Flexsi_0136.
  2-Phosphoglycolate => Glycolate. 2-Phosphoglycolate + H2O <=> Glycolate + Orthophosphate (R01334, EC 3.1.3.18). Catalysed by phosphoglycolate phosphatase: Flexsi_0908, Flexsi_1394, Flexsi_2249.
  Glycolate + Oxygen <=> Glyoxylate + Hydrogen peroxide (R00475, EC 1.1.3.15). Catalysed by glycolate dehydrogenase FAD-linked subunit: Flexsi_0756; glycolate dehydrogenase iron-sulfur subunit: Flexsi_0757.
  Hydrogen peroxide => Oxygen. 2 Hydrogen peroxide <=> Oxygen + 2 H2O (R00009, EC 1.11.1.6). Catalysed by catalase: Flexsi_1432.
  Glyoxylate + L-Glutamate => 2-Oxoglutarate + Glycine. Glycine + 2-Oxoglutarate <=> Glyoxylate + L-Glutamate (R00372, EC 2.6.1.-). Catalysed by 2-aminoadipate transaminase: Flexsi_2283.
  Glyoxylate => Glycine. L-Alanine + Glyoxylate <=> Pyruvate + Glycine (R00369, EC 2.6.1.-). Catalysed by 2-aminoadipate transaminase: Flexsi_2283.
  Glycine => L-Serine. 5,10-Methylenetetrahydrofolate + Glycine + H2O <=> Tetrahydrofolate + L-Serine (R00945, EC 2.1.2.1). Catalysed by glycine hydroxymethyltransferase: Flexsi_1439.
  Hydroxypyruvate => D-Glycerate. D-Glycerate + NAD+ <=> Hydroxypyruvate + NADH + H+ (R01388, EC 1.1.1.26). Catalysed by glyoxylate reductase: Flexsi_1857.
  Glycine => Ammonia. Glycine + Tetrahydrofolate + NAD+ <=> 5,10-Methylenetetrahydrofolate + Ammonia + CO2 + NADH + H+ (R01221, EC 1.4.1.27). Catalysed by dihydrolipoyl dehydrogenase: Flexsi_0936, Flexsi_1469.
  Formate <=> CO2. Formate + NAD+ <=> H+ + CO2 + NADH (R00519, EC 1.17.1.9). Catalysed by formate dehydrogenase major subunit: Flexsi_1074; formate dehydrogenase iron-sulfur subunit: Flexsi_1075; formate dehydrogenase subunit gamma: Flexsi_1076.
  Glycolate => Glyoxylate. Glycolate + Acceptor <=> Glyoxylate + Reduced acceptor (R00476, EC 1.1.99.14). Catalysed by glycolate dehydrogenase FAD-linked subunit: Flexsi_0756; glycolate dehydrogenase iron-sulfur subunit: Flexsi_0757.
  Glycolate <=> Glyoxylate. Glycolate + NAD+ <=> Glyoxylate + NADH + H+ (R00717, EC 1.1.1.26). Catalysed by glyoxylate reductase: Flexsi_1857.
  L-Glutamate => L-Glutamine. ATP + L-Glutamate + Ammonia <=> ADP + Orthophosphate + L-Glutamine (R00253, EC 6.3.1.2). Catalysed by glutamine synthetase: Flexsi_0713, Flexsi_0763.
  D-Glycerate => 2-Phospho-D-glycerate. D-Glycerate + ATP <=> 2-Phospho-D-glycerate + ADP (R08572, EC 2.7.1.165). Catalysed by glycerate 2-kinase: Flexsi_0546.
  Acetate => Acetyl-CoA. ATP + Acetate + CoA <=> AMP + Diphosphate + Acetyl-CoA (R00235, EC 6.2.1.1). Catalysed by acetyl-CoA synthetase: Flexsi_0885, Flexsi_2311.

Compounds on the reference map, across all species:
Oxygen; CO2; Ammonia; Pyruvate; Acetyl-CoA; L-Glutamate; 2-Oxoglutarate; Hydrogen peroxide; Acetate; Oxaloacetate; Glycine; Succinate; Glyoxylate; L-Aspartate; Formate; L-Glutamine; L-Serine; Succinyl-CoA; Propanoyl-CoA; Glycerone phosphate; Butanoyl-CoA; (S)-Malate; Citrate; Glycolate; Hydroxypyruvate; 3-Phospho-D-glycerate; Oxalate; D-Glycerate; Glycolaldehyde; Isocitrate; Oxalyl-CoA; Acetoacetyl-CoA; cis-Aconitate; meso-Tartaric acid; 2-Phospho-D-glycerate; (S)-Methylmalonyl-CoA; Formyl-CoA; Crotonoyl-CoA; Pentanoyl-CoA; (R,R)-Tartaric acid; Dihydroxyfumarate; 2-Phosphoglycolate; 4-Hydroxy-2-oxoglutarate; 2-Hydroxy-3-oxopropanoate; D-Ribulose 1,5-bisphosphate; (R)-Methylmalonyl-CoA; Ethylene glycol; Mesaconate; 3-Ethylmalate; 3-Oxalomalate; 3-Propylmalate; Formyl phosphate; 2-Hydroxy-3-oxoadipate; 2-Hydroxy-3-oxosuccinate; trans-2,3-Epoxysuccinate; (R)-3-Hydroxybutanoyl-CoA; L-threo-3-Methylaspartate; L-Malyl-CoA; Iminoaspartate; L-erythro-3-Methylmalyl-CoA; 2-Methylfumaryl-CoA; N-Formylderivatives; (2S)-Ethylmalonyl-CoA; (2S)-Methylsuccinyl-CoA; D-erythro-3-Hydroxyaspartate; (2R)-Ethylmalonyl-CoA; D-Ribulose 1-phosphate

Related pathways:
  Glycolysis / Gluconeogenesis; Citrate cycle (TCA cycle); Pentose phosphate pathway; Ascorbate and aldarate metabolism; Fatty acid degradation; Purine metabolism; Alanine, aspartate and glutamate metabolism; Glycine, serine and threonine metabolism; Cysteine and methionine metabolism; Pyruvate metabolism; Carbon fixation by Calvin cycle; Vitamin B6 metabolism; Nitrogen metabolism
